hydroxymethylpyrimidine salvage

Organism: Nelumbo nucifera
Source: SacredlotusCyc enzyme list, placed on PMN pathways by enzyme name (computationally predicted pathway/genome database)

Reactions in order:
1. ATP + 4-amino-2-methyl-5-pyrimidinemethanol => H+ + ADP + 4-amino-2-methyl-5-(phosphooxymethyl)pyrimidine (EC 2.7.1.49; OHMETPYRKIN-RXN)
   enzyme: hydroxymethylpyrimidine kinase, encoded by LOC104589634
2. 4-amino-2-methyl-5-(phosphooxymethyl)pyrimidine + ATP => 4-amino-2-methyl-5-(diphosphooxymethyl)pyrimidine + ADP (EC 2.7.4.7; PYRIMSYN3-RXN)
   enzyme: phosphomethylpyrimidine kinase, encoded by LOC104589634

Genes (1): LOC104589634

Identifier: PWY-6910
Synonyms: HMP salvage
Pathway class: Thiamine Diphosphate Salvage
Linked pathways: 4-amino-2-methyl-5-(diphosphooxymethyl)pyrimidine -> hydroxymethylpyrimidine salvage -> 4-amino-2-methyl-5-diphosphomethylpyrimidine biosynthesis
Evidence in the reference record: experimental

Summary (from the reference record of this pathway):
General Background Thiamin diphosphate, also known as vitamin B1, is known to play a fundamental role in energy metabolism. It is an essential cofactor for a variety of enzymes such as transketolase, pyruvate dehydrogenase, pyruvate decarboxylase, and α-ketoglutarate dehydrogenase [PMID 15326535]. Its discovery followed from the original early research on the anti-beriberi factor found in rice bran. Beriberi, a neurological disease, was particularly prevalent in Asia, where the refining of rice resulted in the removal of the thiamin-containing husk. Thiamin is synthesized de novo by microorganisms, plants and some lower eukaryotes (e.g. Plasmodium), but not by higher eukaryotes, which must obtain it through their diet. About This Pathway Since the de novo biosynthesis of thiamin diphosphate is a very complex process, many organisms possess various salvage pathways thart enable them to rescue thiamin fragments obtained from the environment. This pathway describes the salvage of hydroxymethylpyrimidine (HMP), a degradation product of thiamin that can be generated by thiaminase enzymes. The salvaged HMP is phosphorylated to form 4-amino-2-methyl-5-diphosphomethylpyrimidine, which is incorporated into the de novo thiamin biosynthetic pathway [PMID 18054064]. In most cases the salvage reaction is catalyzed by the biosynthetic enzyme that catalyzes the following reaction, which is part of the de novo pathway.
